One subsystem of EMBL GEMs Lacinutrix jangbogonensis PAMC 27137, a genome-scale metabolic model of Lacinutrix jangbogonensis PAMC 27137: 22 reactions and 20 genes.
The model file names no subsystems; reactions are grouped by the subsystem or pathway that their identifiers have in BiGG, VMH, KEGG or MetaCyc, so a group may be only a fragment of its pathway.

1. 3-deoxy-D-arabino-heptulosonate 7-phosphate synthetase, EC 2.5.1.54
   D-Erythrose 4-phosphate + H2O + Phosphoenolpyruvate → 2-Dehydro-3-deoxy-D-arabino-heptonate 7-phosphate + Phosphate  (cytosol)
   Genes: WP_034061399.1

2. 3-dehydroquinate synthase, EC 4.2.3.4
   2-Dehydro-3-deoxy-D-arabino-heptonate 7-phosphate → 3-Dehydroquinate + Phosphate  (cytosol)
   Genes: WP_034057674.1 or WP_034058992.1

3. 3-dehydroquinate dehydratase, irreversible, EC 4.2.1.10
   3-Dehydroquinate → 3-Dehydroshikimate + H2O  (cytosol)
   Genes: WP_034058299.1

4. Shikimate dehydrogenase, EC 1.1.1.282
   3-Dehydroshikimate + H+ + NADPH ⇌ NADP+ + Shikimate  (cytosol)
   Genes: WP_034057297.1

5. Shikimate kinase, EC 2.7.1.71
   ATP + Shikimate → ADP + H+ + Shikimate 5-phosphate  (cytosol)
   Genes: WP_034057674.1

6. 3-phosphoshikimate 1-carboxyvinyltransferase, EC 2.5.1.19
   Phosphoenolpyruvate + Shikimate 5-phosphate ⇌ 5-O-(1-Carboxyvinyl)-3-phosphoshikimate + Phosphate  (cytosol)
   Genes: WP_034061469.1

7. Chorismate synthase, EC 4.2.3.5
   5-O-(1-Carboxyvinyl)-3-phosphoshikimate → Chorismate + Phosphate  (cytosol)
   Genes: WP_034058542.1

8. Anthranilate synthase, EC 4.1.3.27
   Chorismate + L-Glutamine → Anthranilate + L-Glutamate + H+ + Pyruvate  (cytosol)
   Genes: WP_034059889.1 or WP_034059893.1 or (WP_034059893.1 and WP_081979226.1)

9. Anthranilate phosphoribosyltransferase, EC 2.4.2.18
   Anthranilate + 5-Phospho-alpha-D-ribose 1-diphosphate → Diphosphate + N-(5-Phospho-D-ribosyl)anthranilate  (cytosol)
   Genes: WP_034059889.1 or WP_034059893.1

10. Phosphoribosylanthranilate isomerase (irreversible), EC 5.3.1.24
   N-(5-Phospho-D-ribosyl)anthranilate → 1-(2-Carboxyphenylamino)-1-deoxy-D-ribulose 5-phosphate  (cytosol)
   Genes: WP_034059885.1

11. Indole-3-glycerol-phosphate synthase, EC 4.1.1.48
   1-(2-Carboxyphenylamino)-1-deoxy-D-ribulose 5-phosphate + H+ → C'-(3-Indolyl)-glycerol 3-phosphate + CO2 + H2O  (cytosol)
   Genes: WP_034059886.1

12. Tryptophan synthase (indoleglycerol phosphate), EC 4.2.1.20
   C'-(3-Indolyl)-glycerol 3-phosphate + L-Serine → Glyceraldehyde 3-phosphate + H2O + L-Tryptophan  (cytosol)
   Genes: WP_034060017.1 or (WP_034059883.1 and WP_034060017.1)

13. Tryptophan synthase (indoleglycerol phosphate), EC 4.2.1.20
   C'-(3-Indolyl)-glycerol 3-phosphate → Glyceraldehyde 3-phosphate + Indole  (cytosol)
   Genes: WP_034060017.1

14. Tryptophan synthase (indole), EC 4.2.1.20
   Indole + L-Serine → H2O + L-Tryptophan  (cytosol)
   Genes: WP_034059883.1

15. Phenylalanine transaminase, EC 2.6.1.9
   2-Oxoglutarate + L-Phenylalanine ⇌ L-Glutamate + Phenylpyruvate  (cytosol)
   Genes: WP_034060226.1 or WP_034061396.1 or WP_034062024.1 or WP_034062121.1

16. Tyrosine transaminase, EC 2.6.1.1, 2.6.1.5, 2.6.1.57
   2-Oxoglutarate + L-Tyrosine ⇌ 3-(4-Hydroxyphenyl)pyruvate + L-Glutamate  (cytosol)
   Genes: WP_034060226.1 or WP_034061396.1 or WP_034062024.1 or WP_034062121.1

17. Indolepyruvate ferredoxin oxidoreductase (phenylpyvurate)
   CoA + Phenylpyruvate + Ferredoxin (oxidized form 4:2) ⇌ CO2 + H+ + Phenylacetyl-CoA + Ferredoxin (reduced form 4:2)  (cytosol)

18. Indolepyruvate ferredoxin oxidoreductase
   CoA + Indolepyruvate + Ferredoxin (oxidized form 4:2) ⇌ CO2 + H+ + Ferredoxin (reduced form 4:2) + S-2-(indol-3-yl)acetyl-CoA  (cytosol)

19. Chorismate mutase, EC 5.4.99.5
   Chorismate → Prephenate  (cytosol)
   Genes: WP_034061395.1 or WP_034061399.1

20. Prephenate dehydrogenase, EC 1.3.1.12
   NAD+ + Prephenate → 3-(4-Hydroxyphenyl)pyruvate + CO2 + NADH  (cytosol)
   Genes: WP_034061397.1

21. Prephenate dehydratase, EC 4.2.1.91
   H+ + Prephenate → CO2 + H2O + Phenylpyruvate  (cytosol)
   Genes: WP_034061395.1

22. Indole 3 pyruvate decarboxylase, EC 4.1.1.74
   H+ + Indolepyruvate ⇌ CO2 + Indole 3 acetaldehyde  (cytosol)

Genes: WP_034059889.1, WP_034059893.1, WP_081979226.1, WP_034061395.1, WP_034061399.1, WP_034058542.1, WP_034057674.1, WP_034058992.1, WP_034058299.1, WP_034059886.1, WP_034060226.1, WP_034061396.1, WP_034062024.1, WP_034062121.1, WP_034061397.1, WP_034059885.1, WP_034061469.1, WP_034057297.1, WP_034060017.1, WP_034059883.1

Subsystem: Tyrosine, Tryptophan, and Phenylalanine Metabolism